Gut microbiome atlas model msp_1390: Transport
Organism: unclassified Candidatus Gastranaerophilales (metagenomic species pangenome msp_1390)
139 reactions.
The model file names no subsystems; reactions are grouped by the subsystem or pathway that their identifiers have in BiGG, VMH, KEGG or MetaCyc, so a group may be only a fragment of its pathway.

1. t_Cl
   Cl- [boundary] ⇌ Cl- [cytosol]

2. t_Sulfate
   Sulfate [boundary] ⇌ Sulfate [cytosol]

3. t_Cu2+
   Cu2+ [boundary] ⇌ Cu2+ [cytosol]

4. t_Mg
   Mg [boundary] ⇌ Mg [cytosol]

5. t_Ca2+
   Ca2+ [boundary] ⇌ Ca2+ [cytosol]

6. t_NH3
   NH3 [boundary] ⇌ NH3 [cytosol]

7. t_H2O
   H2O [boundary] ⇌ H2O [cytosol]

8. t_Biomass
   Biomass [boundary] ⇌ Biomass [cytosol]

9. t_Butyrate
   Butyrate [boundary] ⇌ Butyrate [cytosol]

10. t_D-Lactate
   D-Lactate [boundary] ⇌ D-Lactate [cytosol]

11. t_Ethanol
   Ethanol [boundary] ⇌ Ethanol [cytosol]

12. t_Formate
   Formate [boundary] ⇌ Formate [cytosol]

13. t_H2
   H2 [boundary] ⇌ H2 [cytosol]

14. t_Nitrite
   Nitrite [boundary] ⇌ Nitrite [cytosol]

15. t_Phosphate
   Phosphate [boundary] ⇌ Phosphate [cytosol]

16. t_Propionate
   Propionate [boundary] ⇌ Propionate [cytosol]

17. t_O2
   O2 [boundary] ⇌ O2 [cytosol]

18. t_D-Glucose
   D-Glucose [boundary] ⇌ D-Glucose [cytosol]

19. t_CO2
   CO2 [boundary] ⇌ CO2 [cytosol]

20. t_Acetate
   Acetate [boundary] ⇌ Acetate [cytosol]

21. t_H2S
   H2S [boundary] ⇌ H2S [cytosol]

22. t_Fe2
   Fe2+ [boundary] ⇌ Fe2+ [cytosol]

23. t_fe3
   fe3 [boundary] ⇌ fe3 [cytosol]

24. t_Acetaldehyde
   Acetaldehyde [boundary] ⇌ Acetaldehyde [cytosol]

25. t_Adenosine
   Adenosine [boundary] ⇌ Adenosine [cytosol]

26. t_AMP
   AMP [boundary] ⇌ AMP [cytosol]

27. t_Amylotriose
   Amylotriose [boundary] ⇌ Amylotriose [cytosol]

28. t_BIOT
   BIOT [boundary] ⇌ BIOT [cytosol]

29. t_Choline
   Choline [boundary] ⇌ Choline [cytosol]

30. t_Cytidine
   Cytidine [boundary] ⇌ Cytidine [cytosol]

31. t_Cytosine
   Cytosine [boundary] ⇌ Cytosine [cytosol]

32. t_DAlanine
   D-Alanine [boundary] ⇌ D-Alanine [cytosol]

33. t_Deoxyadenosine
   Deoxyadenosine [boundary] ⇌ Deoxyadenosine [cytosol]

34. t_Deoxycytidine
   Deoxycytidine [boundary] ⇌ Deoxycytidine [cytosol]

35. t_Deoxyguanosine
   Deoxyguanosine [boundary] ⇌ Deoxyguanosine [cytosol]

36. t_Deoxyinosine
   Deoxyinosine [boundary] ⇌ Deoxyinosine [cytosol]

37. t_Deoxyuridine
   Deoxyuridine [boundary] ⇌ Deoxyuridine [cytosol]

38. t_DRibose
   D-Ribose [boundary] ⇌ D-Ribose [cytosol]

39. t_Glycerol
   Glycerol [boundary] ⇌ Glycerol [cytosol]

40. t_GSH
   GSH [boundary] ⇌ GSH [cytosol]

41. t_Guanine
   Guanine [boundary] ⇌ Guanine [cytosol]

42. t_H2S2O3
   H2S2O3 [boundary] ⇌ H2S2O3 [cytosol]

43. t_Heme
   Heme [boundary] ⇌ Heme [cytosol]

44. t_Homocysteine
   Homocysteine [boundary] ⇌ Homocysteine [cytosol]

45. t_HYXN
   HYXN [boundary] ⇌ HYXN [cytosol]

46. t_Inosine
   Inosine [boundary] ⇌ Inosine [cytosol]

47. t_LAlanine
   L-Alanine [boundary] ⇌ L-Alanine [cytosol]

48. t_LArabinose
   L-Arabinose [boundary] ⇌ L-Arabinose [cytosol]

49. t_LArginine
   L-Arginine [boundary] ⇌ L-Arginine [cytosol]

50. t_LAsparagine
   L-Asparagine [boundary] ⇌ L-Asparagine [cytosol]

51. t_LAspartate
   L-Aspartate [boundary] ⇌ L-Aspartate [cytosol]

52. t_LCysteine
   L-Cysteine [boundary] ⇌ L-Cysteine [cytosol]

53. t_LGlutamate
   L-Glutamate [boundary] ⇌ L-Glutamate [cytosol]

54. t_LGlutamine
   L-Glutamine [boundary] ⇌ L-Glutamine [cytosol]

55. t_LHistidine
   L-Histidine [boundary] ⇌ L-Histidine [cytosol]

56. t_LIsoleucine
   L-Isoleucine [boundary] ⇌ L-Isoleucine [cytosol]

57. t_LLeucine
   L-Leucine [boundary] ⇌ L-Leucine [cytosol]

58. t_LLysine
   L-Lysine [boundary] ⇌ L-Lysine [cytosol]

59. t_LMethionine
   L-Methionine [boundary] ⇌ L-Methionine [cytosol]

60. t_LPhenylalanine
   L-Phenylalanine [boundary] ⇌ L-Phenylalanine [cytosol]

61. t_LThreonine
   L-Threonine [boundary] ⇌ L-Threonine [cytosol]

62. t_LTryptophan
   L-Tryptophan [boundary] ⇌ L-Tryptophan [cytosol]

63. t_LTyrosine
   L-Tyrosine [boundary] ⇌ L-Tyrosine [cytosol]

64. t_LValine
   L-Valine [boundary] ⇌ L-Valine [cytosol]

65. t_Maltose
   Maltose [boundary] ⇌ Maltose [cytosol]

66. t_Niacin
   Niacin [boundary] ⇌ Niacin [cytosol]

67. t_Ornithine
   Ornithine [boundary] ⇌ Ornithine [cytosol]

68. t_PPi
   PPi [boundary] ⇌ PPi [cytosol]

69. t_XAN
   XAN [boundary] ⇌ XAN [cytosol]

70. t_(R)3Hydroxybutanoate
   (R)-3-Hydroxybutanoate [boundary] ⇌ (R)-3-Hydroxybutanoate [cytosol]

71. t_1,3Propanediol
   1,3-Propanediol [boundary] ⇌ 1,3-Propanediol [cytosol]

72. t_5Deoxyadenosine
   5'-Deoxyadenosine [boundary] ⇌ 5'-Deoxyadenosine [cytosol]

73. t_Acetoacetate
   Acetoacetate [boundary] ⇌ Acetoacetate [cytosol]

74. t_Calomide
   Calomide [boundary] ⇌ Calomide [cytosol]

75. t_Cbl
   Cbl [boundary] ⇌ Cbl [cytosol]

76. t_CysGly
   Cys-Gly [boundary] ⇌ Cys-Gly [cytosol]

77. t_Glycine
   Glycine [boundary] ⇌ Glycine [cytosol]

78. t_Glycolaldehyde
   Glycolaldehyde [boundary] ⇌ Glycolaldehyde [cytosol]

79. t_LProline
   L-Proline [boundary] ⇌ L-Proline [cytosol]

80. t_Maltohexaose
   Maltohexaose [boundary] ⇌ Maltohexaose [cytosol]

81. t_Methanol
   Methanol [boundary] ⇌ Methanol [cytosol]

82. t_NAcetylDglucosamine
   N-Acetyl-D-glucosamine [boundary] ⇌ N-Acetyl-D-glucosamine [cytosol]

83. t_Putrescine
   Putrescine [boundary] ⇌ Putrescine [cytosol]

84. t_Riboflavin
   Riboflavin [boundary] ⇌ Riboflavin [cytosol]

85. t_Sorbitol
   Sorbitol [boundary] ⇌ Sorbitol [cytosol]

86. t_Spermidine
   Spermidine [boundary] ⇌ Spermidine [cytosol]

87. t_Thiamin
   Thiamin [boundary] ⇌ Thiamin [cytosol]

88. t_Thyminose
   Thyminose [boundary] ⇌ Thyminose [cytosol]

89. t_TRHL
   TRHL [boundary] ⇌ TRHL [cytosol]

90. t_Uracil
   Uracil [boundary] ⇌ Uracil [cytosol]

91. t_Uridine
   Uridine [boundary] ⇌ Uridine [cytosol]

92. t_Mn2+
   Mn2+ [boundary] ⇌ Mn2+ [cytosol]

93. t_Fumarate
   Fumarate [boundary] ⇌ Fumarate [cytosol]

94. t_Adenine
   Adenine [boundary] ⇌ Adenine [cytosol]

95. t_Nicotinamide
   Nicotinamide [boundary] ⇌ Nicotinamide [cytosol]

96. t_4-Hydroxybenzoate
   4-Hydroxybenzoate [boundary] ⇌ 4-Hydroxybenzoate [cytosol]

97. t_Co2+
   Co2+ [boundary] ⇌ Co2+ [cytosol]

98. t_D-Glutamate
   D-Glutamate [boundary] ⇌ D-Glutamate [cytosol]

99. t_Chorismate
   Chorismate [boundary] ⇌ Chorismate [cytosol]

100. t_Folate
   Folate [boundary] ⇌ Folate [cytosol]

101. t_N-Acetyl-D-mannosamine
   N-Acetyl-D-mannosamine [boundary] ⇌ N-Acetyl-D-mannosamine [cytosol]

102. t_Siroheme
   Siroheme [boundary] ⇌ Siroheme [cytosol]

103. t_Menaquinone 7
   Menaquinone 7 [boundary] ⇌ Menaquinone 7 [cytosol]

104. NADH dehydrogenase (menaquinone-7 & 4 protons), EC 1.6.5.3
   NADH [cytosol] + 5 H+ [cytosol] + Menaquinone 7 [cytosol] → NAD [cytosol] + mql7 [cytosol] + 4 H+ [extracellularC]

105. NADH dehydrogenase (Menaquinone 7 & 2 protons)
   NADH [cytosol] + 3 H+ [cytosol] + Menaquinone 7 [cytosol] → NAD [cytosol] + mql7 [cytosol] + 2 H+ [extracellularC]

106. t_2-Demethylmenaquinone 8
   2-Demethylmenaquinone 8 [boundary] ⇌ 2-Demethylmenaquinone 8 [cytosol]

107. NADH dehydrogenase (demethylmenaquinone-8 & 3 protons) (periplasm), EC 1.6.5.3
   NADH [cytosol] + 2-Demethylmenaquinone 8 [cytosol] + H+ [extracellularC] → NAD [cytosol] + 2-Demethylmenaquinol 8 [cytosol]

108. NADH dehydrogenase (demethylmenaquinone-8 & 2.8 protons), EC 1.6.5.3
   NADH [cytosol] + 3.8 H+ [cytosol] + 2-Demethylmenaquinone 8 [cytosol] → NAD [cytosol] + 2-Demethylmenaquinol 8 [cytosol] + 2.8 H+ [extracellularC]

109. t_Menaquinone 8
   Menaquinone 8 [boundary] ⇌ Menaquinone 8 [cytosol]

110. NADH dehydrogenase (menaquinone-8 & 3 protons) (periplasm), EC 1.6.5.3
   NADH [cytosol] + 4 H+ [cytosol] + Menaquinone 8 [cytosol] → NAD [cytosol] + Menaquinol 8 [cytosol] + 3 H+ [extracellularC]

111. NADH dehydrogenase (menaquinone-8 & 2 protons), EC 1.6.5.3
   NADH [cytosol] + 3 H+ [cytosol] + Menaquinone 8 [cytosol] → NAD [cytosol] + Menaquinol 8 [cytosol] + 2 H+ [extracellularC]

112. t_Ubiquinone-8
   Ubiquinone-8 [boundary] ⇌ Ubiquinone-8 [cytosol]

113. t_2-Oxobutyrate
   2-Oxobutyrate [boundary] ⇌ 2-Oxobutyrate [cytosol]

114. t_3MOP
   3MOP [boundary] ⇌ 3MOP [cytosol]

115. t_ABEE
   ABEE [boundary] ⇌ ABEE [cytosol]

116. t_Neu5Ac
   Neu5Ac [boundary] ⇌ Neu5Ac [cytosol]

117. t_Glycerol-3-phosphate
   Glycerol-3-phosphate [boundary] ⇌ Glycerol-3-phosphate [cytosol]

118. t_H+
   H+ [boundary] ⇌ H+ [cytosol]

119. t_indol
   indol [boundary] ⇌ indol [cytosol]

120. t_Nicotinamide ribonucleotide
   Nicotinamide ribonucleotide [boundary] ⇌ Nicotinamide ribonucleotide [cytosol]

121. t_PAN
   PAN [boundary] ⇌ PAN [cytosol]

122. t_Pyridoxal phosphate
   Pyridoxal phosphate [boundary] ⇌ Pyridoxal phosphate [cytosol]

123. t_Zn2+
   Zn2+ [boundary] ⇌ Zn2+ [cytosol]

124. t_meso-2,6-Diaminopimelate
   meso-2,6-Diaminopimelate [boundary] ⇌ meso-2,6-Diaminopimelate [cytosol]

125. t_L-Serine
   L-Serine [boundary] ⇌ L-Serine [cytosol]

126. t_D-Fructose
   D-Fructose [boundary] ⇌ D-Fructose [cytosol]

127. t_beta D-Galactose
   beta D-Galactose [boundary] ⇌ beta D-Galactose [cytosol]

128. t_Arabinan
   Arabinan [boundary] ⇌ Arabinan [cytosol]

129. t_Starch
   Starch [boundary] ⇌ Starch [cytosol]

130. t_octanoate
   octanoate [boundary] ⇌ octanoate [cytosol]

131. t_Amylose
   Amylose [boundary] ⇌ Amylose [cytosol]

132. t_Isovaleric_acid
   Isovaleric acid [boundary] ⇌ Isovaleric acid [cytosol]

133. t_H2O2
   H2O2 [boundary] ⇌ H2O2 [cytosol]

134. NADH dehydrogenase (ubiquinone-8 & 3 protons) (periplasm), EC 1.6.5.3
   NADH [cytosol] + 4 H+ [cytosol] + Ubiquinone-8 [cytosol] → NAD [cytosol] + Ubiquinol-8 [cytosol] + 3 H+ [extracellularC]

135. NADH:ubiquinone oxidoreductase, EC 1.6.5.3, 1.6.99.3
   QH2 [cytosol] → Q [cytosol] + 2 H+ [extracellularC]

136. NADH dehydrogenase (ubiquinone-8 & 4 protons), EC 1.6.5.3
   NADH [cytosol] + 5 H+ [cytosol] + Ubiquinone-8 [cytosol] → NAD [cytosol] + Ubiquinol-8 [cytosol] + 4 H+ [extracellularC]

137. NADH dehydrogenase (methylmenaquinone-7 & 4 protons), EC 1.6.5.3
   NADH [cytosol] + 5 H+ [cytosol] + methylmenaquinone 7 [cytosol] → NAD [cytosol] + methymenaquinol 7 [cytosol] + 4 H+ [extracellularC]

138. NADH dehydrogenase (ubiquinone-8 & 3.5 protons), EC 1.6.5.3
   NADH [cytosol] + 4.5 H+ [cytosol] + Ubiquinone-8 [cytosol] → NAD [cytosol] + Ubiquinol-8 [cytosol] + 3.5 H+ [extracellularC]

139. t_Sulfite
   Sulfite [boundary] ⇌ Sulfite [cytosol]